Quinolate metabolism in Triplophysa tibetana

Class: Secondary metabolite metabolism. Proteins placed by automatic annotation (unreviewed entries).

Member: aminocarboxymuconate-semialdehyde decarboxylase (EC 4.1.1.45). Genes: E1301_Tti013900 (A0A5A9P1Y5)
  (2Z,4Z)-2-amino-3-carboxymuconate 6-semialdehyde + H(+) = 2-aminomuconate 6-semialdehyde + CO2 [RHEA:16557]
